Organism: Empedobacter brevis NBRC 14943 = ATCC 43319. Proteins placed by automatic annotation (unreviewed entries).

Sub-pathway: pyridoxal 5'-phosphate from pyridoxine 5'-phosphate
Step 1 of 1: pyridoxal 5'-phosphate synthase (EC 1.4.3.5). Genes: pdxH (EB1_11720, A0A511NF00)
  pyridoxine 5'-phosphate + O2 = pyridoxal 5'-phosphate + H2O2 [RHEA:15149]
  pyridoxamine 5'-phosphate + O2 + H2O = pyridoxal 5'-phosphate + H2O2 + NH4(+) [RHEA:15817]

Pathway: pyridoxal 5'-phosphate salvage (cofactor metabolism) in Empedobacter brevis NBRC 14943 = ATCC 43319.
